# Ribosome - Pseudomonas cichorii
KEGG pathway pci03010
Organism: Pseudomonas cichorii (Prokaryotes > Bacteria > other Gammaproteobacteria > Pseudomonas)
The steps and any description are KEGG's general ones. This genome's genes are matched to them by orthology.
Only part of this genome's gene assignments is listed here.
Class: Genetic Information Processing > Translation

Genes:
- PCH70_45680: ribosomal protein L16, bacterial/organelle [K02878]
- PCH70_45590: 50S ribosomal protein L18 [K02881]
- PCH70_08840: 50S ribosomal protein L25/general stress protein Ctc [K02897]
- PCH70_43820: 50S ribosomal protein L27 [K02899]
- PCH70_48350: 50S ribosomal protein L31 [K02909]
- PCH70_28780: 50S ribosomal protein L35 [K02916]
- PCH70_45800: 30S ribosomal protein S12 [K02950]
- PCH70_45610: 30S ribosomal protein S8 [K02994]
- PCH70_42520: 30S ribosomal protein S9 [K02996]
